Redox homeostasis > ascorbate-based redox regulation > ascorbate metabolism > L-galactose biosynthesis pathway > GDP-L-galactose phosphorylase (VTC2/5)
Acer truncatum, MapMan bin assignment (PLAZA 5.0)

Identifier: 10.5.6.1.5
Parent bin: Redox homeostasis > ascorbate-based redox regulation > ascorbate metabolism > L-galactose biosynthesis pathway

Genes assigned to this bin (1):
- Atru.chr2.3502
